Protein lipoylation via endogenous pathway in Mycolicibacterium anyangense

Class: Protein modification. Proteins placed by automatic annotation (unreviewed entries).

Sub-pathway: protein N(6)-(lipoyl)lysine from octanoyl-[acyl-carrier-protein]
Step 1 of 2: lipoyl(octanoyl) transferase (EC 2.3.1.181). Genes: lipB (MANY_18500, A0A6N4W850)
  octanoyl-[ACP] + L-lysyl-[protein] = N(6)-octanoyl-L-lysyl-[protein] + holo-[ACP] + H(+) [RHEA:17665]
Step 2 of 2: lipoyl synthase (EC 2.8.1.8). Genes: lipA (MANY_18510, A0A6N4W905)
  [[Fe-S] cluster scaffold protein carrying a second [4Fe-4S](2+) cluster] + N(6)-octanoyl-L-lysyl-[protein] + 2 oxidized [2Fe-2S]-[ferredoxin] + 2 S-adenosyl-L-methionine + 4 H(+) = [[Fe-S] cluster scaffold protein] + N(6)-[(R)-dihydrolipoyl]-L-lysyl-[protein] + 4 Fe(3+) + 2 hydrogen sulfide + 2 5'-deoxyadenosine + 2 L-methionine + 2 reduced [2Fe-2S]-[ferredoxin] [RHEA:16585]
